One subsystem of Path2Models BMID000000140665, a genome-scale metabolic model of Clavispora lusitaniae (strain ATCC 42720): 1 reaction and 1 gene.
The model assigns no subsystems; reactions are grouped by the KEGG pathway of their KEGG reaction, so a group may be only a fragment of its pathway. Arrows are two-way because the pipeline did not curate directions.

- H2O + 4-Fluoromuconolactone ⇌ 2 H(+) + maleylacetate + fluoride in the intracellular. 4-fluoromuconolactone lactonohydrolase (EC 3.1.1.45), encoded by CLUG_04269.

Subsystem: Fluorobenzoate degradation